L-phenylalanine degradation in Eurypyga helias

Class: Amino-acid degradation. Proteins placed by automatic annotation (unreviewed entries).

Sub-pathway: acetoacetate and fumarate from L-phenylalanine
Step 4 of 6: homogentisate 1,2-dioxygenase (EC 1.13.11.5). Genes: N326_04580 (A0A093JBB1)
  homogentisate + O2 = 4-maleylacetoacetate + H(+) [RHEA:15449]
